RNA processing > mRNA sequestration > mRNA-binding regulatory factor (UBP1)
Schrenkiella parvula, MapMan bin assignment (PLAZA 5.0)

Identifier: 16.8.3
Parent bin: RNA processing > mRNA sequestration

Genes assigned to this bin (4):
Sp1g15520, Sp1g40520, Sp3g12360, SpUn0033_0030
